Carbon fixation in photosynthetic organisms in Candidatus Kinetoplastibacterium blastocrithidii (ex Strigomonas culicis)
Subsystem of Path2Models BMID000000142631, a genome-scale metabolic model of Candidatus Kinetoplastibacterium blastocrithidii (ex Strigomonas culicis). It holds 15 reactions and 10 genes.
The model assigns no subsystems; reactions are grouped by the KEGG pathway of their KEGG reaction, so a group may be only a fragment of its pathway. Arrows are two-way because the pipeline did not curate directions.

1. D-fructose-1,6-bisphosphate D-glyceraldehyde-3-phosphate-lyase (glycerone-phosphate-forming), EC 4.1.2.13
   D-fructofuranose 1,6-bisphosphate(4-) <=> D-glyceraldehyde 3-phosphate + glycerone phosphate  (intracellular)
   Genes: CKBE_00291
   KEGG R01068, R01070

2. D-glyceraldehyde-3-phosphate:NAD+ oxidoreductase (phosphorylating), EC 1.2.1.12, 1.2.1.13, 1.2.1.59
   H(+) + NADH(2-) + 3-phosphonato-D-glyceroyl phosphate(4-) <=> D-glyceraldehyde 3-phosphate + NAD(+) + phosphate  (intracellular)
   Genes: CKBE_00288
   KEGG R01061

3. D-glyceraldehyde-3-phosphate aldose-ketose-isomerase, EC 5.3.1.1
   glycerone phosphate <=> D-glyceraldehyde 3-phosphate  (intracellular)
   Genes: CKBE_00621
   KEGG R01015

4. Sedoheptulose-7-phosphate:D-glyceraldehyde-3-phosphate glycolaldehyde transferase, EC 2.2.1.1
   sedoheptulose 7-phosphate(2-) + D-glyceraldehyde 3-phosphate <=> D-xylulose 5-phosphate(2-) + D-ribose 5-phosphate  (intracellular)
   Genes: CKBE_00287
   KEGG R01641

5. D-ribose-5-phosphate aldose-ketose-isomerase, EC 5.3.1.20, 5.3.1.6
   D-ribulose 5-phosphate(2-) <=> D-ribose 5-phosphate  (intracellular)
   Genes: CKBE_00699
   KEGG R01056

6. D-Ribulose-5-phosphate 3-epimerase, EC 5.1.3.1
   D-xylulose 5-phosphate(2-) <=> D-ribulose 5-phosphate(2-)  (intracellular)
   Genes: CKBE_00209
   KEGG R01529

7. D-Fructose 6-phosphate:D-glyceraldehyde-3-phosphate glycolaldehyde transferase, EC 2.2.1.1
   D-xylulose 5-phosphate(2-) + D-erythrose 4-phosphate(2-) <=> D-glyceraldehyde 3-phosphate + beta-D-fructofuranose 6-phosphate(2-)  (intracellular)
   Genes: CKBE_00287
   KEGG R01067, R01830

8. D-glyceraldehyde-3-phosphate:NADP+ oxidoreductase (phosphorylating), EC 1.2.1.13, 1.2.1.59
   H(+) + 3-phosphonato-D-glyceroyl phosphate(4-) + NADPH <=> NADP(+) + D-glyceraldehyde 3-phosphate + phosphate  (intracellular)
   Genes: CKBE_00288
   KEGG R01063

9. (S)-Malate:NADP+ oxidoreductase(oxaloacetate-decarboxylating), EC 1.1.1.38, 1.1.1.39, 1.1.1.40, 4.1.1.3
   CO(2) + pyruvate + NADPH <=> NADP(+) + (S)-malate  (intracellular)
   Genes: CKBE_00556
   KEGG R00216

10. (S)-malate:NAD+ oxidoreductase (decarboxylating), EC 1.1.1.38, 1.1.1.39, 1.1.1.40, 4.1.1.3
   NAD(+) + (S)-malate <=> NADH(2-) + CO(2) + pyruvate  (intracellular)
   Genes: CKBE_00556
   KEGG R00214

11. phosphate:oxaloacetate carboxy-lyase (adding phosphate;phosphoenolpyruvate-forming), EC 4.1.1.31
   H(+) + oxaloacetate + phosphate <=> CO(2) + H2O + phosphoenolpyruvate  (intracellular)
   Genes: CKBE_00241
   KEGG R00345

12. ATP:oxaloacetate carboxy-lyase (transphosphorylating;phosphoenolpyruvate-forming), EC 4.1.1.49
   CO(2) + ADP + phosphoenolpyruvate <=> ATP + oxaloacetate  (intracellular)
   Genes: CKBE_00241
   KEGG R00341

13. D-Fructose-1,6-bisphosphate 1-phosphohydrolase, EC 3.1.3.11
   H2O + D-fructofuranose 1,6-bisphosphate(4-) <=> beta-D-fructofuranose 6-phosphate(2-) + phosphate  (intracellular)
   Genes: CKBE_00483
   KEGG R00762, R04780

14. Sedoheptulose 1,7-bisphosphate D-glyceraldehyde-3-phosphate-lyase, EC 4.1.2.-, 4.1.2.13
   D-erythrose 4-phosphate(2-) + glycerone phosphate <=> sedoheptulose 1,7-bisphosphate(4-)  (intracellular)
   Genes: CKBE_00291
   KEGG R01829

15. ATP:3-phospho-D-glycerate 1-phosphotransferase, EC 2.7.2.3
   3-phosphonato-D-glyceroyl phosphate(4-) + ADP <=> 3-phospho-D-glycerate + ATP  (intracellular)
   Genes: CKBE_00289
   KEGG R01512